Tryptophan metabolism in Klebsiella quasipneumoniae
Subsystem of 1463165.411 (emmamglass/ProbioticsAndWomensHealth), a genome-scale metabolic model of Klebsiella quasipneumoniae. It holds 18 reactions and 18 genes.
The model file names no subsystems; reactions are grouped by the subsystem or pathway that their identifiers have in BiGG, VMH, KEGG or MetaCyc, so a group may be only a fragment of its pathway.
The model names genes by KEGG entries, such as kqu:AVR78_23265. These are probably homologs, not this organism's own genes.

1. Indolepyruvate Decarboxylase, EC 4.1.1.43, 4.1.1.74
   Indolepyruvate + H+ <=> Indoleacetaldehyde + CO2  (cytosol)
   Genes: kqu:AVR78_23265

2. 2-Aminomuconate Aminohydrolase, EC 3.5.99.5
   o-Aminomuconate + H2O => 4-Oxalocrotonate + NH3  (cytosol)
   Genes: ctes:O987_26795 or ctm:Cabther_A0369 or sufl:FIL70_14010

3. Aromatic-L-amino-acid decarboxylase, EC 4.1.1.105, 4.1.1.28
   L-Tryptophan + H+ => Tryptamine + CO2  (cytosol)
   Genes: mag:amb2852

4. Tryptamine:Oxygen Oxidoreductase(Deaminating), EC 1.4.3.22, 1.4.3.4, 1.4.3.6
   H2O + O2 + Tryptamine => NH3 + H2O2 + Indoleacetaldehyde  (cytosol)
   Genes: nah:F5544_37160

5. 5-Hydroxykynurenamine decarboxy-lyase, EC 4.1.1.28
   5-Hydroxykynurenine + H+ => 5-Hydroxykynurenamine + CO2  (cytosol)
   Genes: mag:amb2852

6. 5-Hydroxykynurenamine:Oxygen Oxidoreductase(Deaminating)(Flavin-Containing), EC 1.4.3.4
   5-Hydroxykynurenamine + O2 => Quinoline-4,6-diol + NH3 + H2O2  (cytosol)
   Genes: nah:F5544_37160

7. 5-Hydroxy-L-tryptophan decarboxy-lyase, EC 4.1.1.28
   5-Hydroxy-L-tryptophan + H+ => Serotonin + CO2  (cytosol)
   Genes: mag:amb2852

8. Acetyl-CoA:aralkylamine N-acetyltransferase, EC 2.3.1.87
   Acetyl-CoA + Serotonin => N-Acetylserotonin + CoA + H+  (cytosol)
   Genes: enn:FRE64_10465 or rpln:B1209_13265

9. Serotonin Oxidase, EC 1.4.3.4
   H2O + O2 + Serotonin => 5-Hydroxyindoleacetaldehyde + NH3 + H2O2  (cytosol)
   Genes: nah:F5544_37160

10. Indole Acetamide Hydrolase, EC 3.5.1.4
   Indole-3-acetamide + H2O => Indoleacetate + NH3  (cytosol)
   Genes: yin:CH53_3717 or cad:Curi_c17470 or kra:Krad_2081 or lagg:B0E33_10030

11. 2-Oxoadipate Dehydrogenase Complex, EC 1.2.4.2, 1.8.1.4, 2.3.1.61
   NAD + CoA + 2-Oxoadipate <=> NADH + CO2 + Glutaryl-CoA  (cytosol)
   Genes: kpu:KP1_1687

12. L-Kynurenine hydrolase, EC 3.7.1.3
   L-Kynurenine + H2O => L-Alanine + H+ + Anthranilate  (cytosol)
   Genes: shv:AAT16_01785

13. Formylkynurenine hydrolase, EC 3.7.1.3
   N-Formylkynurenine + H2O => Formylanthranilate + L-Alanine + H+  (cytosol)
   Genes: shv:AAT16_01785

14. 3-Hydroxykynurenamine:Oxygen Oxidoreductase(Deaminating)(Flavin-Containing), EC 1.4.3.4
   3-Hydroxykynurenamine + O2 => Quinoline-4,8-diol + NH3 + H2O2  (cytosol)
   Genes: nah:F5544_37160

15. L-Kynurenine,NADPH:oxygen oxidoreductase (3-hydroxylating), EC 1.14.13.9
   NADPH + O2 + H+ + L-Kynurenine => 3-Hydroxy-L-kynurenine + H2O + NADP  (cytosol)
   Genes: xba:C7S18_11660

16. 3-Hydroxy-L-kynurenine hydrolase, EC 3.7.1.3
   3-Hydroxy-L-kynurenine + H2O => L-Alanine + H+ + 3-Hydroxyanthranilate  (cytosol)
   Genes: shv:AAT16_01785

17. Hydorogen-peroxide:hydrogen-peroxide oxidoreductase, EC 1.11.1.21, 1.11.1.6
   2 3-Hydroxyanthranilate + 4 O2 => 2 O2- + Cinnavalininate + 2 H2O2 + 2 H+  (cytosol)
   Genes: kqu:AVR78_18125 or kqu:AVR78_15575

18. 3-Hydroxyanthranilate:oxygen 3,4-oxidoreductase (decyclizing), EC 1.13.11.6
   O2 + 3-Hydroxyanthranilate => 2-Amino-3-carboxymuconate semialdehyde  (cytosol)
   Genes: fcm:BIW12_05835